Lipoprotein biosynthesis (N-acyl transfer) in Fuscibacter oryzae

Class: Protein modification. Proteins placed by automatic annotation (unreviewed entries).

Member: apolipoprotein N-acyltransferase (EC 2.3.1.269). Genes: lnt (JI744_17265, A0A8J7SU28)
  N-terminal S-1,2-diacyl-sn-glyceryl-L-cysteinyl-[lipoprotein] + a glycerophospholipid = N-acyl-S-1,2-diacyl-sn-glyceryl-L-cysteinyl-[lipoprotein] + a 2-acyl-sn-glycero-3-phospholipid + H(+) [RHEA:48228]
